A KEGG organism pathway
Organism: Brevundimonas intermedia (Prokaryotes > Bacteria > Alphaproteobacteria > Brevundimonas)
Derived from the reference map by orthology, which does not show that the pathway is active here.
Only part of this genome's gene assignments is listed here.

Reaction sequence 1 (genes listed for only part of it)
Step 1: L-Valine <=> 3-Methyl-2-oxobutanoic acid. Reaction R01214.
Step 2: 3-Methyl-2-oxobutanoic acid => 2-Dehydropantoate. 5,10-Methylenetetrahydrofolate + 3-Methyl-2-oxobutanoic acid + H2O <=> Tetrahydrofolate + 2-Dehydropantoate (R01226, EC 2.1.2.11). Catalysed by 3-methyl-2-oxobutanoate hydroxymethyltransferase: panB (ACETKC_10525).
Step 3: 2-Dehydropantoate <=> (R)-Pantoate. Reaction R02472.
Step 4: New starting compound: L-Aspartate => beta-Alanine. L-Aspartate <=> beta-Alanine + CO2 (R00489, EC 4.1.1.11). Catalysed by aspartate 1-decarboxylase: panD (ACETKC_03935).
Step 5: (R)-Pantoate + beta-Alanine => Pantothenate. ATP + (R)-Pantoate + beta-Alanine <=> AMP + Diphosphate + Pantothenate (R02473, EC 6.3.2.1). Catalysed by pantoate--beta-alanine ligase: panC (ACETKC_05315).

Further reactions
Pantetheine 4'-phosphate <=> Dephospho-CoA. ATP + Pantetheine 4'-phosphate <=> Diphosphate + Dephospho-CoA (R03035, EC 2.7.7.3). Catalysed by pantetheine-phosphate adenylyltransferase: coaD (ACETKC_12485).
Dephospho-CoA => CoA. ATP + Dephospho-CoA <=> ADP + CoA (R00130, EC 2.7.1.24). Catalysed by dephospho-CoA kinase: coaE (ACETKC_17130).
Pantetheine 4'-phosphate <=> Dephospho-CoA. Dephospho-CoA + H2O <=> Pantetheine 4'-phosphate + AMP (R03036, EC 3.6.1.9). Catalysed by nucleoside triphosphate diphosphatase: mazG (ACETKC_09535).
CoA + Apo-[acyl-carrier protein] => Acyl-carrier protein + Adenosine 3',5'-bisphosphate. CoA + Apo-[acyl-carrier protein] <=> Adenosine 3',5'-bisphosphate + Acyl-carrier protein (R01625, EC 2.7.8.7). Catalysed by holo-[acyl-carrier protein] synthase: acpS (ACETKC_08995).
Pyruvate => (S)-2-Acetolactate. (S)-2-Acetolactate + CO2 <=> 2 Pyruvate (R00226, EC 2.2.1.6). Catalysed by acetolactate synthase I/II/III large subunit: ilvG (ACETKC_03365).
(S)-2-Acetolactate => (R)-2,3-Dihydroxy-3-methylbutanoate. (R)-2,3-Dihydroxy-3-methylbutanoate + NADP+ <=> (S)-2-Acetolactate + NADPH + H+ (R04439, EC 1.1.1.86). Catalysed by ketol-acid reductoisomerase: ilvC (ACETKC_03360), ilvC (ACETKC_09215).
(R)-2,3-Dihydroxy-3-methylbutanoate => 3-Methyl-2-oxobutanoic acid. (R)-2,3-Dihydroxy-3-methylbutanoate <=> 3-Methyl-2-oxobutanoic acid + H2O (R04441, EC 4.2.1.9). Catalysed by dihydroxy-acid dehydratase: ACETKC_03355.

The pathway described above: Pantothenate and CoA biosynthesis - Brevundimonas intermedia
KEGG pathway bir00770
Class: Metabolism > Metabolism of cofactors and vitamins

Modules complete in this genome
Valine/isoleucine biosynthesis, pyruvate => valine / 2-oxobutanoate => isoleucine (M00019)
Pantothenate biosynthesis, valine/L-aspartate => pantothenate (M00119)
Coenzyme A biosynthesis, pantothenate => CoA (M00120)
